# Vitamin digestion and absorption - Emys orbicularis (European pond turtle)
KEGG pathway eob04977
Organism: Emys orbicularis (European pond turtle) (Eukaryotes > Animals > Reptiles > Testudines)
Projected from a reference pathway through KEGG orthologs, so not all of it need apply to this organism.
Only part of this genome's gene assignments is listed here.
Class: Organismal Systems > Digestive system

[Interactions and regulation (reference wiring, genes placed by orthology)]
  Cyanocobalamin/Methylcobalamin/Cobamide coenzyme binds CUBN.

[Genes]
  BTD (135874469): biotinidase [K01435; EC 3.5.1.12]
  135884654: ATP-binding cassette, subfamily C (CFTR/MRP), member 1 [K05665; EC 7.6.2.3]
  ABCD4 (135877716): ATP-binding cassette, subfamily D (ALD), member 4 [K05678; EC 7.6.2.8]
  SLC5A6 (135876000): solute carrier family 5 (sodium-dependent multivitamin transporter), member 6 [K14386]
  135880034: glutamate carboxypeptidase II (folate hydrolase 1) [K14592; EC 3.4.17.21]
  CUBN (135874139): cubilin [K14616]
  LMBRD1 (135875894): LMBR1 domain-containing protein 1 [K14617]
